Histidine metabolism in Methanoregula formicica SMSP
Subsystem of KBase model GCF_000327485.1, a genome-scale metabolic model of Methanoregula formicica SMSP. It holds 12 reactions and 14 genes.
The model file names no subsystems; reactions are grouped by the subsystem or pathway that their identifiers have in BiGG, VMH, KEGG or MetaCyc, so a group may be only a fragment of its pathway.

1. 5-Amino-2-oxopentanoate:2-oxoglutarate aminotransferase, EC 2.6.1.9
   2-Oxoglutarate + L-histidinol-phosphate <-> L-Glutamate + imidazole acetol-phosphate  (cytosol)
   Genes: hisC [METFOR_RS03540]
   KEGG R03243

2. N-Formyl-L-glutamate amidohydrolase, EC 3.5.1.68
   H2O + N-Formyl-L-glutamate <-> L-Glutamate + Formate  (cytosol)
   Genes: METFOR_RS10265 and METFOR_RS12535
   KEGG R00525

3. 1-(5-phospho-D-ribosyl)-ATP:diphosphate phospho-alpha-D-ribosyl-transferase, EC 2.4.2.17
   ATP + PRPP -> PPi + H+ + Phosphoribosyl-ATP  (cytosol)
   Genes: hisG [METFOR_RS11315] and hisG [METFOR_RS00155]
   KEGG R01071

4. Phosphoribosyl-ATP pyrophosphohydrolase, EC 3.6.1.31
   H2O + Phosphoribosyl-ATP -> PPi + 2 H+ + Phosphoribosyl-AMP  (cytosol)
   Genes: hisI [METFOR_RS05275] and hisE [METFOR_RS03915]
   KEGG R04035

5. 1-(5-phospho-D-ribosyl)-AMP 1,6-hydrolase, EC 3.5.4.19
   H2O + Phosphoribosyl-AMP <-> phosphoribosylformiminoaicar-phosphate  (cytosol)
   Genes: hisI [METFOR_RS05275] and hisE [METFOR_RS03915]
   KEGG R04037

6. N-(5'-Phospho-D-ribosylformimino)-5-amino-1- (5''-phospho-D-ribosyl)-4-imidazolecarboxamide ketol-isomerase, EC 5.3.1.16
   H+ + phosphoribosylformiminoaicar-phosphate <-> phosphoribulosylformimino-AICAR-phosphate  (cytosol)
   Genes: hisA [METFOR_RS11310]
   KEGG R04640

7. Imidazole-glycerol-3-phosphate synthase, EC 2.4.2.-, 4.1.3.-, 4.3.2.10
   L-Glutamine + phosphoribulosylformimino-AICAR-phosphate -> L-Glutamate + 2 H+ + D-erythro-imidazol-glycerol-phosphate + AICAR  (cytosol)
   Genes: hisF [METFOR_RS06485] and hisH [METFOR_RS10005] and METFOR_RS14520 and hisF [METFOR_RS12430] and hisH [METFOR_RS06490]
   KEGG R04558

8. D-erythro-1-(Imidazol-4-yl)glycerol 3-phosphate hydro-lyase, EC 4.2.1.19
   D-erythro-imidazol-glycerol-phosphate -> H2O + imidazole acetol-phosphate  (cytosol)
   Genes: hisB [METFOR_RS11305]
   KEGG R03457

9. Imidazole acetaldehyde:NAD+ oxidoreductase, EC 1.2.1.3
   H2O + NAD + Imidazole acetaldehyde -> NADH + 2 H+ + 4-Imidazoleacetate  (cytosol)
   Genes: METFOR_RS08200 and METFOR_RS01980
   KEGG R04065

10. L-Histidinol-phosphate phosphohydrolase, EC 3.1.3.15
   H2O + L-histidinol-phosphate -> Phosphate + L-Histidinol  (cytosol)
   KEGG R03013

11. L-Histidinol:NAD+ oxidoreductase, EC 1.1.1.23
   NAD + L-Histidinol <-> NADH + H+ + L-Histidinal  (cytosol)
   Genes: hisD [METFOR_RS03485]
   KEGG R03012

12. L-Histidinal:NAD+ oxidoreductase, EC 1.1.1.23
   H2O + NAD + L-Histidinal -> NADH + 2 H+ + L-Histidine  (cytosol)
   Genes: hisD [METFOR_RS03485]
   KEGG R01163